Organism: Hordeum vulgare
Source: MapMan bin assignment (PLAZA 5.0)

Genes assigned to this bin (1):
- Horvu_MOREX_3H01G512400

MapMan bin: Nucleotide metabolism > purines > catabolism > urate oxidase (UOX)
Identifier: 6.1.5.5
Parent bin: Nucleotide metabolism > purines > catabolism
